Activation of Na-permeable kainate receptors

Organism: Sus scrofa
Source: Reactome R-SSC-451307; GO: chemical synaptic transmission (GO:0007268)

Inferred computationally, by protein orthology, from the curated human pathway; names of forms and residue numbers follow that pathway's proteins.

References, PMID: 16847640

Part of: Ionotropic activity of kainate receptors

Steps (the source gives no order; links and order are inferred where one step's product is used by another):

Reaction 1: Edited Kainate Receptor binds glutamate
L-Glu [extracellular region] + Edited Kainate receptors [plasma membrane] => Edited Kainate Receptor-glutamate complex [plasma membrane]
Where:
  L-Glu = L-glutamate(1-)
  Edited Kainate receptors = complex of Edited GRIK2 homomer, Edited GRIK1 and GRIK2 heteroteramer, Edited GRIK1 homomer
  Edited GRIK2 homomer = complex of 2 Cl-, 4 Edited GRIK2 (GluR6)
  Edited GRIK2 (GluR6): with L-glutamine 621 mutated, 3-(S-L-cysteinyl)-L-tyrosine at 571, L-isoleucine 567 mutated
  Edited GRIK1 and GRIK2 heteroteramer = complex of 2 Edited GRIK 1 (GluR5) (GRIK1), 2 Cl-, 2 Edited GRIK2 (GluR6)
  Edited GRIK 1 (GluR5) (GRIK1): with L-glutamine 636 mutated
  Edited GRIK1 homomer = complex of 4 Edited GRIK 1 (GluR5) (GRIK1), 2 Cl-
  Edited Kainate Receptor-glutamate complex = complex of L-Glu, Edited Kainate receptors
References, PMID: 19342380
Follows, from another pathway: Release of L-Glutamate at the synapse (in Glutamate Neurotransmitter Release Cycle)
Leads to: step 2

Reaction 2: Activation of Edited Kainate receptors
Na+ [extracellular region] => Na+ [cytosol]
Enzyme or catalyst: Edited Kainate Receptor-glutamate complex [plasma membrane], ligand-gated monoatomic ion channel activity
References, PMID: 16221857

Members (2): GRIK1, GRIK2